# UNC79
Organism: Homo sapiens
Evidence: text mining, prediction, high-throughput screens or automatic expansion of pathway diagrams; not curated as such by hand
Identifier: Q9P2D8
Protein name: Protein unc-79 homolog

Text-mined or predicted regulation:
1. Transcription factors without a cited paper, each regulates transcription of UNC79: CTCF, EGR1, ESR1, ETS1, FOS, FOXA1, GATA3, STAT1, TFAP2C [PAZAR, DoRothEA confidence D]; USF1, USF2 [HOCOMOCO, JASPAR, ReMap, DoRothEA confidence C]